Organism: Solanum lycopersicum
Source: TomatoCyc table of 20230103 (computationally predicted pathway/genome database)

Reaction steps:
1. 2 (2E,6E)-farnesyl diphosphate => presqualene diphosphate + diphosphate (EC 2.5.1.103)
   enzyme: presqualene diphosphate synthase, encoded by Solyc01g110290.3, Solyc10g054130.4, Solyc10g079040.3, Solyc10g079060.2
2. presqualene diphosphate + NAD(P)H + H+ => squalene + NAD(P)+ + diphosphate (EC 2.5.1.21)
   enzyme: squalene synthase, encoded by Solyc01g110290.3, Solyc10g054130.4, Solyc10g079040.3, Solyc10g079060.2
3. squalene + dioxygen + a reduced [NADPH-hemoprotein reductase] => (3S)-2,3-epoxy-2,3-dihydrosqualene + H2O + an oxidized [NADPH-hemoprotein reductase] (EC 1.14.14.17)
   enzyme: squalene,NADPH:oxygen oxidoreductase (2,3-epoxidizing), encoded by Solyc02g063523.1, Solyc02g063527.2, Solyc02g063547.1, Solyc04g077440.4

Genes (8): SQS1, Solyc10g054130, Solyc10g079040, SQS4, BC2.1, Solyc02g063527, bc2.1, SQO1

This is the pathway epoxysqualene biosynthesis

Identifier: PWY-5670
Pathway class: Fatty Acid and Lipid Biosynthesis; Triterpenoid Biosynthesis
Part of: phytosterol biosynthesis (plants)
Linked pathways: (2E,6E)-farnesyl diphosphate -> trans, trans-farnesyl diphosphate biosynthesis
Evidence in the reference record: computational

Summary (from the reference record of this pathway):
squalene is a naturally occurring polyprenyl compound primarily known for its key role as an intermediate in sterol biosynthesis. The name originates from the scientific name for the shark (Squalus spp.), since shark liver oil is considered the richest source of squalene. However, squalene is abundant in many plant oils, including olive oil, palm oil, wheat-germ oil, amaranth oil, and rice bran oil. Squalene is structurally similar to β-carotene, and is produced in two steps from two molecules of (2E,6E)-farnesyl diphosphate which are joined and reduced by the enzyme squalene synthase. After its biosynthesis, squalene can be transported to other areas of the body for incorporation into tissues (in humans, about 60 percent of dietary squalene is absorbed and transported in serum to be distributed ubiquitously in different tissues, with the greatest concentration in the skin [PMID 9988781]) or it can be further metabolized by the enzyme squalene monooxygenase, generating (3S)-2,3-epoxy-2,3-dihydrosqualene. The fate of (3S)-2,3-epoxy-2,3-dihydrosqualene is different in different organisms. In animals and fungi it is substrate for lanosterol synthase, an enzyme that generates lanosterol, a main gateway for the synthesis of all other sterols in these organisms, including cholesterol (see cholesterol biosynthesis I). In plants (3S)-2,3-epoxy-2,3-dihydrosqualene is processed by cycloartenol synthase, which generates cycloartenol. This compound is then converted to many different sterol compounds (see phytosterol biosynthesis (plants)). Sterol biosynthesis by prokaryotic organisms is very rare. However, steroid precursors including lanosterol and cycloartenol were isolated from several prokaryotes, including Stigmatella aurantiaca [PMID 12519197], Nannocystis exedens, Gemmata obscuriglobus [PMID 14660793] and Methylosphaera hansonii [PMID 10802170]. In addtions, genes encoding the enzymes sqalene epoxidase and lanosterol synthase have been cloned from Methylococcus capsulatus [PMID 17928701].
